Ether lipid biosynthesis in Acanthaster planci

Class: Glycerolipid metabolism. Proteins placed by automatic annotation (unreviewed entries).

Member: alkylglycerone-phosphate synthase (EC 2.5.1.26). Genes: LOC110986604 (A0A8B7ZLS3)
  a long chain fatty alcohol + a 1-acylglycerone 3-phosphate = a 1-O-alkylglycerone 3-phosphate + a long-chain fatty acid + H(+) [RHEA:36171]
